Pathway: Arginine and proline metabolism - Rhodococcus ruber
KEGG pathway rrz00330
Organism: Rhodococcus ruber (Prokaryotes > Bacteria > Actinomycetota > Rhodococcus)
Projected from a reference pathway through KEGG orthologs, so not all of it need apply to this organism.
Class: Metabolism > Amino acid metabolism

Proline biosynthesis, glutamate => proline (module M00015, complete in this genome):
1) L-Glutamate => L-Glutamyl 5-phosphate. ATP + L-Glutamate <=> ADP + L-Glutamyl 5-phosphate (R00239, EC 2.7.2.11). Catalysed by glutamate 5-kinase: CS378_00890.
2) L-Glutamyl 5-phosphate => L-Glutamate 5-semialdehyde. L-Glutamate 5-semialdehyde + Orthophosphate + NADP+ <=> L-Glutamyl 5-phosphate + NADPH + H+ (R03313, EC 1.2.1.41). Catalysed by glutamate-5-semialdehyde dehydrogenase: CS378_05840.
3) L-Glutamate 5-semialdehyde <=> (S)-1-Pyrroline-5-carboxylate. L-Glutamate 5-semialdehyde <=> (S)-1-Pyrroline-5-carboxylate + H2O (R03314). Non-enzymatic.
4) (S)-1-Pyrroline-5-carboxylate <=> L-Proline. L-Proline + NADP+ <=> (S)-1-Pyrroline-5-carboxylate + NADPH + H+ (R01251, EC 1.5.1.2). Catalysed by pyrroline-5-carboxylate reductase: CS378_08795.

Proline degradation, proline => glutamate (module M00970, complete in this genome):
1) L-Proline => (S)-1-Pyrroline-5-carboxylate. L-Proline + Quinone <=> (S)-1-Pyrroline-5-carboxylate + Hydroquinone (R01253, EC 1.5.5.2). Catalysed by proline dehydrogenase: CS378_23370.
2) (S)-1-Pyrroline-5-carboxylate <=> L-Glutamate 5-semialdehyde. L-Glutamate 5-semialdehyde <=> (S)-1-Pyrroline-5-carboxylate + H2O (R03314). Non-enzymatic.
3) L-Glutamate 5-semialdehyde => L-Glutamate. L-Glutamate 5-semialdehyde + NADP+ + H2O <=> L-Glutamate + NADPH + H+ (R13148, EC 1.2.1.88). Catalysed by 1-pyrroline-5-carboxylate dehydrogenase: pruA (CS378_23365).

Further reactions:
  L-Arginine => Agmatine. L-Arginine <=> Agmatine + CO2 (R00566, EC 4.1.1.19). Catalysed by arginine decarboxylase: CS378_15010.
  N4-Acetylaminobutanal => 4-Acetamidobutanoate. N4-Acetylaminobutanal + NAD+ + H2O <=> 4-Acetamidobutanoate + NADH + H+ (R05050, EC 1.2.1.3). Catalysed by aldehyde dehydrogenase (NAD+): CS378_04105, CS378_10860, CS378_10900, CS378_12355, CS378_14175, CS378_14350, CS378_20930, CS378_24715.
  gamma-L-Glutamylputrescine => gamma-Glutamyl-gamma-aminobutyraldehyde. gamma-L-Glutamylputrescine + H2O + Oxygen <=> gamma-Glutamyl-gamma-aminobutyraldehyde + Ammonia + Hydrogen peroxide (R07415, EC 1.4.3.-). Catalysed by gamma-glutamylputrescine oxidase: CS378_19285.
  (S)-1-Pyrroline-5-carboxylate <=> L-Proline. L-Proline + NAD+ <=> (S)-1-Pyrroline-5-carboxylate + NADH + H+ (R01248, EC 1.5.1.2). Catalysed by pyrroline-5-carboxylate reductase: CS378_08795.
  4-Guanidinobutanamide => 4-Guanidinobutanoate. 4-Guanidinobutanamide + H2O <=> 4-Guanidinobutanoate + Ammonia (R03180, EC 3.5.1.4). Catalysed by amidase: CS378_05645, CS378_06090, amiE (CS378_14095), CS378_18250.
  Agmatine => N-Carbamoylputrescine. Agmatine + H2O <=> N-Carbamoylputrescine + Ammonia (R01416, EC 3.5.3.12). Catalysed by agmatine deiminase: CS378_11300.
  N-Carbamoylputrescine => Putrescine. N-Carbamoylputrescine + H2O <=> Putrescine + CO2 + Ammonia (R01152, EC 3.5.1.53). Catalysed by N-carbamoylputrescine amidase: CS378_11295.
  Putrescine => 4-Aminobutyraldehyde. Putrescine + Oxygen + H2O <=> 4-Aminobutyraldehyde + Ammonia + Hydrogen peroxide (R01151, EC 1.4.3.10). Catalysed by putrescine oxidase: CS378_11270.
  4-Aminobutyraldehyde => 4-Aminobutanoate. 4-Aminobutyraldehyde + NADP+ + H2O <=> 4-Aminobutanoate + NADPH + H+ (R01986, EC 1.2.1.3). Catalysed by aldehyde dehydrogenase (NAD+): CS378_04105, CS378_10860, CS378_10900, CS378_12355, CS378_14175, CS378_14350, CS378_20930, CS378_24715.
  4-Aminobutyraldehyde => 4-Aminobutanoate. 4-Aminobutyraldehyde + NAD+ + H2O <=> 4-Aminobutanoate + NADH + H+ (R02549, EC 1.2.1.3). Catalysed by aldehyde dehydrogenase (NAD+): CS378_04105, CS378_10860, CS378_10900, CS378_12355, CS378_14175, CS378_14350, CS378_20930, CS378_24715.
  Putrescine => 4-Aminobutyraldehyde. Putrescine + 2-Oxoglutarate <=> 4-Aminobutyraldehyde + L-Glutamate (R01155, EC 2.6.1.82). Catalysed by putrescine aminotransferase: CS378_19270.
  Putrescine => 4-Aminobutyraldehyde. Putrescine + Pyruvate <=> 4-Aminobutyraldehyde + L-Alanine (R08714, EC 2.6.1.113). Catalysed by putrescine---pyruvate transaminase: CS378_01825.
  Creatinine => N-Methylhydantoin. Creatinine + H2O <=> N-Methylhydantoin + Ammonia (R02922, EC 3.5.4.21). Catalysed by cytosine/creatinine deaminase: CS378_02500.
  N-Methylhydantoin <=> N-Carbamoylsarcosine. ATP + N-Methylhydantoin + 2 H2O <=> ADP + Orthophosphate + N-Carbamoylsarcosine (R03187, EC 3.5.2.14). Catalysed by N-methylhydantoinase A: CS378_09685, CS378_15690; N-methylhydantoinase B: CS378_15685.
  L-Glutamate 5-semialdehyde => L-Glutamate. L-Glutamate 5-semialdehyde + NAD+ + H2O <=> L-Glutamate + NADH + H+ (R00245, EC 1.2.1.88). Catalysed by 1-pyrroline-5-carboxylate dehydrogenase: pruA.
  (S)-1-Pyrroline-5-carboxylate => L-Glutamate. (S)-1-Pyrroline-5-carboxylate + NAD+ + 2 H2O <=> L-Glutamate + NADH + H+ (R00707, EC 1.2.1.88). Catalysed by 1-pyrroline-5-carboxylate dehydrogenase: pruA.
  L-1-Pyrroline-3-hydroxy-5-carboxylate => Hydroxyproline. Hydroxyproline + NAD+ <=> L-1-Pyrroline-3-hydroxy-5-carboxylate + NADH + H+ (R03291, EC 1.5.1.2). Catalysed by pyrroline-5-carboxylate reductase: CS378_08795.
  L-1-Pyrroline-3-hydroxy-5-carboxylate => Hydroxyproline. Hydroxyproline + NADP+ <=> L-1-Pyrroline-3-hydroxy-5-carboxylate + NADPH + H+ (R03293, EC 1.5.1.2). Catalysed by pyrroline-5-carboxylate reductase: CS378_08795.
  L-4-Hydroxyglutamate semialdehyde => L-erythro-4-Hydroxyglutamate. L-erythro-4-Hydroxyglutamate + NADH + H+ <=> L-4-Hydroxyglutamate semialdehyde + NAD+ + H2O (R05051, EC 1.2.1.88). Catalysed by 1-pyrroline-5-carboxylate dehydrogenase: pruA.
  L-1-Pyrroline-3-hydroxy-5-carboxylate => L-erythro-4-Hydroxyglutamate. L-1-Pyrroline-3-hydroxy-5-carboxylate + NAD+ + 2 H2O <=> L-erythro-4-Hydroxyglutamate + NADH + H+ (R04444, EC 1.2.1.88). Catalysed by 1-pyrroline-5-carboxylate dehydrogenase: pruA.
  L-1-Pyrroline-3-hydroxy-5-carboxylate => L-erythro-4-Hydroxyglutamate. L-1-Pyrroline-3-hydroxy-5-carboxylate + NADP+ + 2 H2O <=> L-erythro-4-Hydroxyglutamate + NADPH + H+ (R04445, EC 1.2.1.88). Catalysed by 1-pyrroline-5-carboxylate dehydrogenase: pruA.
  Peptide => L-Proline. Peptide + H2O <=> L-Proline + Peptide (R00135, EC 3.4.11.5). Catalysed by proline iminopeptidase: pip (CS378_05385).

Modules complete in this genome:
  Proline biosynthesis, glutamate => proline (M00015)
  Proline degradation, proline => glutamate (M00970)
